Type II secretion/Type IV pili in Dyella thiooxydans ATSB10

Genome GCF_001641285.1 (Gammaproteobacteria); 20 of 27 orthologous groups present.

- FimT, Type IV pilus assembly protein FimT or FimU (COG4970): ATSB10_RS05830 (WP_063674359.1, 201 aa), ATSB10_RS10000 (WP_083966166.1, 190 aa), ATSB10_RS16010 (WP_063674541.1, 140 aa)
- GspD, Type II/type III secretion systems/type IV pilus secretin GspD/PulD/PilQ/YscC/InvG/EscC/HrcC,GspD/ SctC family (COG1450): ATSB10_RS16045 (WP_063673736.1, 867 aa)
- GspE, Type II secretion system/type IV pilus assembly ATPase GspE/PulE/PilB (COG2804): ATSB10_RS02025 (WP_063670201.1, 559 aa), ATSB10_RS10350 (WP_063672585.1, 575 aa), ATSB10_RS15045 (WP_063673559.1, 608 aa), ATSB10_RS15995 (WP_169816726.1, 563 aa)
- GspF, Type II secretion system/type IV pilus membrane platform protein GspF/PulF/PilC (COG1459): ATSB10_RS10355 (WP_063672587.1, 420 aa), ATSB10_RS16000 (WP_063673729.1, 405 aa)
- GspL, Type II secretion system/type IV pilus alignment protein GspL/PulL/PilM (COG4972): ATSB10_RS11665 (WP_017463444.1, 352 aa), ATSB10_RS16030 (WP_063673733.1, 384 aa)
- GspM, Type II secretion system/type IV pilus alignment protein GspM/PulM/PilN (COG3166): ATSB10_RS11660 (WP_063672981.1, 216 aa), ATSB10_RS16030 (WP_063673733.1, 384 aa)
- GspN, Type II secretion system protein GspN/PulN (COG6001): ATSB10_RS10520 (WP_063672646.1, 261 aa)
- GspO, Type II secretion system/type IV prepilin peptidase GspO/PulO/PilD (COG1989): ATSB10_RS10360 (WP_063672589.1, 286 aa)
- GspO, Type II secretion system/type IV prepilin peptidase GspO/PulO/PilD (COG2165): ATSB10_RS16005 (WP_083966264.1, 141 aa)
- ComE, Type II secretion system/DNA uptake membrane channel ComE/HofQ (COG4796): ATSB10_RS11645 (WP_063672978.1, 718 aa)
- PilO, Type II secretion system/type IV pilus alignment protein PilO (COG3167): ATSB10_RS11655 (WP_063672980.1, 217 aa)
- FimV, Type IV pilus assembly protein FimV (COG3170): ATSB10_RS01590 (WP_236886469.1, 764 aa)
- PilA, Type IV pilus major pilin PilA (COG4969): ATSB10_RS10270 (WP_063672558.1, 149 aa), ATSB10_RS18985 (WP_157469216.1, 380 aa), ATSB10_RS19825 (WP_083966330.1, 144 aa)
- PilE, Type IV pilus minor pilin/pseudopilin PilE (COG4968): ATSB10_RS05805 (WP_063671209.1, 147 aa)
- PilF, Type IV pilus assembly pilotin PilF, contains TPR repeats (COG3063): ATSB10_RS05310 (WP_063671074.1, 264 aa), ATSB10_RS09525 (WP_063672357.1, 584 aa), ATSB10_RS12055 (WP_063673043.1, 622 aa)
- PilT, Type IV pilus retraction ATPase PilT/PilU (COG2805): ATSB10_RS10610 (WP_063672673.1, 345 aa)
- PilV, Type IV pilus minor pilin/pseudopilin PilV (COG4967): ATSB10_RS05825 (WP_236886501.1, 140 aa)
- PilW, Type IV pilus minor pilin/pseudopilin PilW (COG4966): ATSB10_RS05820 (WP_236886500.1, 320 aa)
- PilX, Type IV pilus assembly protein PilX (COG4726): ATSB10_RS05815 (WP_063671212.1, 190 aa)
- PilY1, Type IV pilus tip-associated adhesin PilY1 (COG3419): ATSB10_RS05810 (WP_063671211.1, 1086 aa)
Not found in this genome: EpsS (COG6003), GspC (COG3031), GspS (COG6002), PulJ (COG4795), PilJ (COG6004), PilX2 (COG6006), PilY2 (COG6005)
